One subsystem of EMBL GEMs Endozoicomonas montiporae CL 33, a genome-scale metabolic model of Endozoicomonas montiporae CL 33: 4 reactions and 2 genes.
The model file names no subsystems; reactions are grouped by the subsystem or pathway that their identifiers have in BiGG, VMH, KEGG or MetaCyc, so a group may be only a fragment of its pathway.

reaction | equation | compartment | EC | gene rule | PMID
3-oxoadipate enol-lactone hydrolase | H2O + 5-Oxo-4,5-dihydrofuran-2-acetate => H+ + 3-Oxoadipate | cytosol | 3.1.1.24 | WP_051789970.1 | -
3-oxoadipate CoA-transferase | Succinyl-CoA + 3-Oxoadipate => 3-Oxoadipyl-CoA + Succinate | cytosol | 2.8.3.6 | - | -
Protocatechuate 3 4 dioxygenase | O2 + 3,4-Dihydroxybenzoate => 2 H+ + Cis,cis-Butadiene-1,2,4-tricarboxylate | cytosol | 1.13.11.3 | - | -
MUCCY kt | H+ + Cis,cis-Butadiene-1,2,4-tricarboxylate => 4-Carboxymuconolactone | cytosol | 5.5.1.2 | WP_051790065.1 | -

Genes: WP_051790065.1, WP_051789970.1

Subsystem: Aromatic Compounds Degradation, B Ketoadipate pathway